Organism: Alteromonas aestuariivivens. Proteins placed by automatic annotation (unreviewed entries).

Sub-pathway: UDP from UMP (UMPK route)
Step 1 of 1: UMP kinase (EC 2.7.4.22). Genes: pyrH (DXV75_14385, A0A3D8M491)
  UMP + ATP = UDP + ADP [RHEA:24400]

Sub-pathway: CTP from UDP
Step 2 of 2: CTP synthase (glutamine hydrolyzing) (EC 6.3.4.2). Genes: pyrG (DXV75_14125, A0A3D8M3P6)
  UTP + L-glutamine + ATP + H2O = CTP + L-glutamate + ADP + phosphate + 2 H(+) [RHEA:26426]
  UTP + NH4(+) + ATP = CTP + ADP + phosphate + 2 H(+) [RHEA:16597]
  L-glutamine + H2O = L-glutamate + NH4(+) [RHEA:15889]

Pathway: CTP biosynthesis via de novo pathway (pyrimidine metabolism) in Alteromonas aestuariivivens.
